Organism: Jatropha curcas
Source: PlantRegMap
Method: promoter scan with the factor's binding motif, no further support

Genes with the motif in their promoter (744):
Jcr4S00001.270, Jcr4S00002.290, Jcr4S00003.70, Jcr4S00005.180, Jcr4S00005.40, Jcr4S00007.330, Jcr4S00008.190, Jcr4S00009.210, Jcr4S00009.40, Jcr4S00009.50, Jcr4S00025.210, Jcr4S00033.280, Jcr4S00035.150, Jcr4S00036.10, Jcr4S00037.180, Jcr4S00037.240, Jcr4S00038.140, Jcr4S00049.90, Jcr4S00053.120, Jcr4S00057.90, Jcr4S00073.60, Jcr4S00075.20, Jcr4S00092.20, Jcr4S00096.150, Jcr4S00096.190,
Jcr4S00108.10, Jcr4S00110.110, Jcr4S00112.210, Jcr4S00113.40, Jcr4S00116.10, Jcr4S00117.40, Jcr4S00135.40, Jcr4S00137.130, Jcr4S00146.10, Jcr4S00146.90, Jcr4S00151.130, Jcr4S00154.80, Jcr4S00155.100, Jcr4S00160.110, Jcr4S00168.100, Jcr4S00170.40, Jcr4S00177.10, Jcr4S00182.60, Jcr4S00183.20, Jcr4S00192.50, Jcr4S00193.20, Jcr4S00199.40, Jcr4S00217.60, Jcr4S00218.10, Jcr4S00223.60,
Jcr4S00227.130, Jcr4S00229.70, Jcr4S00235.70, Jcr4S00239.80, Jcr4S00240.270, Jcr4S00242.30, Jcr4S00247.90, Jcr4S00253.70, Jcr4S00254.30, Jcr4S00258.50, Jcr4S00264.50, Jcr4S00290.120, Jcr4S00320.60, Jcr4S00342.20, Jcr4S00366.40, Jcr4S00379.130, Jcr4S00387.90, Jcr4S00391.10, Jcr4S00404.100, Jcr4S00410.40, Jcr4S00412.70, Jcr4S00412.80, Jcr4S00415.40, Jcr4S00434.30, Jcr4S00456.160,
Jcr4S00468.20, Jcr4S00484.10, Jcr4S00500.20, Jcr4S00504.160, Jcr4S00504.50, Jcr4S00512.40, Jcr4S00524.50, Jcr4S00539.40, Jcr4S00540.30, Jcr4S00541.70, Jcr4S00572.30, Jcr4S00590.70, Jcr4S00590.80, Jcr4S00591.80, Jcr4S00633.60, Jcr4S00641.30, Jcr4S00667.60, Jcr4S00669.30, Jcr4S00677.30, Jcr4S00696.20, Jcr4S00712.150, Jcr4S00716.20, Jcr4S00730.20, Jcr4S00732.80, Jcr4S00736.100,
Jcr4S00738.40, Jcr4S00738.50, Jcr4S00761.20, Jcr4S00761.30, Jcr4S00769.100, Jcr4S00783.50, Jcr4S00784.110, Jcr4S00788.60, Jcr4S00811.70, Jcr4S00816.90, Jcr4S00818.100, Jcr4S00835.20, Jcr4S00841.90, Jcr4S00845.70, Jcr4S00874.40, Jcr4S00917.20, Jcr4S00918.30, Jcr4S00922.60, Jcr4S00957.20, Jcr4S00983.20, Jcr4S01015.50, Jcr4S01051.20, Jcr4S01060.50, Jcr4S01060.60, Jcr4S01092.40,
Jcr4S01096.20, Jcr4S01104.50, Jcr4S01111.40, Jcr4S01130.20, Jcr4S01156.60, Jcr4S01156.70, Jcr4S01166.30, Jcr4S01195.90, Jcr4S01196.50, Jcr4S01221.120, Jcr4S01233.30, Jcr4S01233.40, Jcr4S01254.30, Jcr4S01257.10, Jcr4S01269.80, Jcr4S01313.10, Jcr4S01347.50, Jcr4S01404.20, Jcr4S01415.10, Jcr4S01469.40, Jcr4S01504.30, Jcr4S01505.50, Jcr4S01523.10, Jcr4S01523.50, Jcr4S01523.60,
Jcr4S01541.30, Jcr4S01541.40, Jcr4S01553.10, Jcr4S01556.80, Jcr4S01563.30, Jcr4S01569.70, Jcr4S01584.30, Jcr4S01611.50, Jcr4S01616.50, Jcr4S01647.20, Jcr4S01651.40, Jcr4S01664.60, Jcr4S01682.20, Jcr4S01690.30, Jcr4S01731.10, Jcr4S01751.10, Jcr4S01764.50, Jcr4S01777.20, Jcr4S01790.60, Jcr4S01818.30, Jcr4S01824.30, Jcr4S01833.20, Jcr4S01839.10, Jcr4S01839.30, Jcr4S01839.50,
Jcr4S01863.30, Jcr4S01866.70, Jcr4S01886.10, Jcr4S01886.40, Jcr4S01949.30, Jcr4S01957.50, Jcr4S01982.40, Jcr4S01992.40, Jcr4S02037.20, Jcr4S02051.10, Jcr4S02074.40, Jcr4S02095.20, Jcr4S02100.10, Jcr4S02141.30, Jcr4S02146.20, Jcr4S02161.50, Jcr4S02239.20, Jcr4S02268.20, Jcr4S02268.30, Jcr4S02276.10, Jcr4S02351.20, Jcr4S02357.60, Jcr4S02382.10, Jcr4S02398.10, Jcr4S02407.20,
Jcr4S02465.20, Jcr4S02516.40, Jcr4S02527.20, Jcr4S02542.70, Jcr4S02545.40, Jcr4S02548.30, Jcr4S02564.10, Jcr4S02569.20, Jcr4S02582.40, Jcr4S02593.80, Jcr4S02615.40, Jcr4S02624.10, Jcr4S02691.20, Jcr4S02701.20, Jcr4S02722.30, Jcr4S02734.80, Jcr4S02739.30, Jcr4S02761.30, Jcr4S02776.10, Jcr4S02777.70, Jcr4S02781.20, Jcr4S02805.40, Jcr4S02828.20, Jcr4S02834.30, Jcr4S02838.70,
Jcr4S02843.80, Jcr4S02849.70, Jcr4S02849.80, Jcr4S02877.60, Jcr4S02885.10, Jcr4S02886.10, Jcr4S02887.40, Jcr4S02965.40, Jcr4S02999.40, Jcr4S03132.30, Jcr4S03140.50, Jcr4S03141.30, Jcr4S03146.140, Jcr4S03275.10, Jcr4S03384.50, Jcr4S03449.50, Jcr4S03466.20, Jcr4S03514.20, Jcr4S03534.30, Jcr4S03546.10, Jcr4S03585.50, Jcr4S03590.10, Jcr4S03643.10, Jcr4S03694.10, Jcr4S03722.10,
Jcr4S03756.20, Jcr4S03762.40, Jcr4S03762.50, Jcr4S03780.10, Jcr4S03780.20, Jcr4S03799.30, Jcr4S03850.10, Jcr4S03870.20, Jcr4S03900.60, Jcr4S03902.40, Jcr4S03957.30, Jcr4S03957.40, Jcr4S04136.30, Jcr4S04139.30, Jcr4S04139.40, Jcr4S04296.40, Jcr4S04380.50, Jcr4S04434.10, Jcr4S04457.20, Jcr4S04461.40, Jcr4S04507.60, Jcr4S04523.50, Jcr4S04523.60, Jcr4S04611.50, Jcr4S04623.10,
Jcr4S04648.30, Jcr4S04677.10, Jcr4S04684.10, Jcr4S04705.20, Jcr4S04708.10, Jcr4S04725.10, Jcr4S04749.10, Jcr4S04779.40, Jcr4S04805.20, Jcr4S04913.10, Jcr4S04913.20, Jcr4S04954.40, Jcr4S04977.20, Jcr4S05003.60, Jcr4S05019.10, Jcr4S05051.10, Jcr4S05074.20, Jcr4S05132.10, Jcr4S05213.10, Jcr4S05223.20, Jcr4S05308.30, Jcr4S05357.20, Jcr4S05431.30, Jcr4S05465.30, Jcr4S05501.30,
Jcr4S05501.40, Jcr4S05517.50, Jcr4S05521.10, Jcr4S05532.20, Jcr4S05553.20, Jcr4S05579.20, Jcr4S05612.50, Jcr4S05759.30, Jcr4S05850.20, Jcr4S05851.20, Jcr4S05901.10, Jcr4S05922.30, Jcr4S05922.50, Jcr4S05945.20, Jcr4S06055.20, Jcr4S06090.30, Jcr4S06130.20, Jcr4S06144.40, Jcr4S06192.30, Jcr4S06228.30, Jcr4S06238.10, Jcr4S06290.20, Jcr4S06308.40, Jcr4S06309.50, Jcr4S06311.20,
Jcr4S06344.20, Jcr4S06344.40, Jcr4S06386.10, Jcr4S06473.30, Jcr4S06534.10, Jcr4S06592.40, Jcr4S06613.30, Jcr4S06632.60, Jcr4S06690.40, Jcr4S06706.20, Jcr4S06732.10, Jcr4S06763.20, Jcr4S06794.10, Jcr4S06804.20, Jcr4S06826.20, Jcr4S06915.20, Jcr4S06933.10, Jcr4S07015.30, Jcr4S07020.10, Jcr4S07077.20, Jcr4S07091.30, Jcr4S07134.20, Jcr4S07141.20, Jcr4S07157.50, Jcr4S07344.20,
Jcr4S07468.10, Jcr4S07583.10, Jcr4S07616.20, Jcr4S07652.10, Jcr4S07719.50, Jcr4S07744.10, Jcr4S07833.20, Jcr4S07879.10, Jcr4S07905.10, Jcr4S08014.20, Jcr4S08031.10, Jcr4S08083.10, Jcr4S08087.10, Jcr4S08090.10, Jcr4S08110.50, Jcr4S08133.30, Jcr4S08218.10, Jcr4S08220.40, Jcr4S08230.10, Jcr4S08266.60, Jcr4S08331.40, Jcr4S08333.10, Jcr4S08400.10, Jcr4S08431.20, Jcr4S08487.10,
Jcr4S08638.20, Jcr4S08641.20, Jcr4S08726.10, Jcr4S08787.30, Jcr4S08790.10, Jcr4S08931.10, Jcr4S09128.20, Jcr4S09155.10, Jcr4S09279.20, Jcr4S09315.20, Jcr4S09369.10, Jcr4S09377.30, Jcr4S09438.20, Jcr4S09472.20, Jcr4S09504.20, Jcr4S09542.20, Jcr4S09543.30, Jcr4S09586.10, Jcr4S09601.10, Jcr4S09668.10, Jcr4S09751.30, Jcr4S09752.30, Jcr4S09754.30, Jcr4S09756.40, Jcr4S09782.30,
Jcr4S09791.10, Jcr4S09803.20, Jcr4S09804.20, Jcr4S09804.30, Jcr4S09855.20, Jcr4S09865.30, Jcr4S10092.20, Jcr4S10124.10, Jcr4S10209.10, Jcr4S10397.10, Jcr4S10623.10, Jcr4S10652.40, Jcr4S10696.20, Jcr4S10725.10, Jcr4S10757.10, Jcr4S10831.20, Jcr4S10996.10, Jcr4S11013.20, Jcr4S11035.30, Jcr4S11035.40, Jcr4S11091.20, Jcr4S11094.40, Jcr4S11157.20, Jcr4S11195.10, Jcr4S11533.30,
Jcr4S11545.10, Jcr4S11545.20, Jcr4S11551.30, Jcr4S11581.10, Jcr4S11596.20, Jcr4S11646.10, Jcr4S11651.10, Jcr4S11771.20, Jcr4S11781.10, Jcr4S11838.20, Jcr4S12077.10, Jcr4S12099.10, Jcr4S12127.10, Jcr4S12184.10, Jcr4S12234.10, Jcr4S12457.10, Jcr4S12517.20, Jcr4S12865.10, Jcr4S12938.10, Jcr4S12959.30, Jcr4S12974.40, Jcr4S12980.20, Jcr4S13053.50, Jcr4S13063.10, Jcr4S13065.10,
Jcr4S13084.10, Jcr4S13095.10, Jcr4S13102.10, Jcr4S13141.10, Jcr4S13166.10, Jcr4S13205.20, Jcr4S13212.40, Jcr4S13234.10, Jcr4S13249.10, Jcr4S13286.20, Jcr4S13334.20, Jcr4S13343.10, Jcr4S13343.20, Jcr4S13348.10, Jcr4S13376.20, Jcr4S13407.20, Jcr4S13460.10, Jcr4S13464.10, Jcr4S13630.10, Jcr4S13643.10, Jcr4S13655.10, Jcr4S13677.10, Jcr4S13693.20, Jcr4S13759.10, Jcr4S13764.60,
Jcr4S13815.60, Jcr4S13883.10, Jcr4S14114.20, Jcr4S14196.30, Jcr4S14272.10, Jcr4S14316.10, Jcr4S14473.20, Jcr4S14533.10, Jcr4S14582.20, Jcr4S15085.10, Jcr4S15222.10, Jcr4S15291.20, Jcr4S15309.10, Jcr4S15354.20, Jcr4S15391.10, Jcr4S15425.20, Jcr4S15453.10, Jcr4S15466.10, Jcr4S15651.30, Jcr4S15670.10, Jcr4S15707.20, Jcr4S15709.10, Jcr4S15771.10, Jcr4S15813.10, Jcr4S15813.20,
Jcr4S15904.10, Jcr4S15907.30, Jcr4S15920.10, Jcr4S15920.40, Jcr4S15945.30, Jcr4S15951.10, Jcr4S15991.10, Jcr4S16001.10, Jcr4S16028.30, Jcr4S16045.10, Jcr4S16059.30, Jcr4S16089.40, Jcr4S16278.10, Jcr4S16349.10, Jcr4S16387.10, Jcr4S16427.10, Jcr4S16458.10, Jcr4S16470.20, Jcr4S16491.20, Jcr4S16536.10, Jcr4S16593.10, Jcr4S16620.20, Jcr4S16621.10, Jcr4S16623.20, Jcr4S16669.30,
Jcr4S16687.40, Jcr4S16728.20, Jcr4S16748.20, Jcr4S16772.10, Jcr4S16790.10, Jcr4S16922.20, Jcr4S16930.10, Jcr4S16952.30, Jcr4S16997.10, Jcr4S17136.10, Jcr4S17456.10, Jcr4S18130.10, Jcr4S18360.10, Jcr4S18488.10, Jcr4S18726.10, Jcr4S18753.10, Jcr4S18838.10, Jcr4S19082.10, Jcr4S19185.10, Jcr4S19358.10, Jcr4S19520.10, Jcr4S19632.10, Jcr4S19637.10, Jcr4S19649.30, Jcr4S19712.10,
Jcr4S19712.20, Jcr4S19715.10, Jcr4S19726.10, Jcr4S19794.30, Jcr4S19954.10, Jcr4S20056.20, Jcr4S20078.20, Jcr4S20149.10, Jcr4S20261.10, Jcr4S20278.30, Jcr4S20329.10, Jcr4S20330.10, Jcr4S20382.20, Jcr4S20389.10, Jcr4S20463.10, Jcr4S20511.10, Jcr4S20611.10, Jcr4S20617.10, Jcr4S20649.10, Jcr4S20726.10, Jcr4S20755.10, Jcr4S20781.20, Jcr4S20925.10, Jcr4S21053.20, Jcr4S21070.10,
Jcr4S21169.10, Jcr4S21270.10, Jcr4S21292.20, Jcr4S21300.10, Jcr4S21386.10, Jcr4S21388.30, Jcr4S21462.40, Jcr4S21485.30, Jcr4S21485.40, Jcr4S21493.50, Jcr4S21607.30, Jcr4S21631.40, Jcr4S22220.10, Jcr4S22709.10, Jcr4S22737.20, Jcr4S23266.10, Jcr4S23404.10, Jcr4S23955.10, Jcr4S24031.10, Jcr4S24406.10, Jcr4S24459.20, Jcr4S24830.10, Jcr4S25030.10, Jcr4S25119.10, Jcr4S25367.20,
Jcr4S25521.10, Jcr4S25615.10, Jcr4S25768.10, Jcr4S25912.10, Jcr4S25964.40, Jcr4S26001.20, Jcr4S26107.10, Jcr4S26138.10, Jcr4S26239.30, Jcr4S26247.20, Jcr4S26416.10, Jcr4S26500.10, Jcr4S26512.10, Jcr4S26513.10, Jcr4S26522.10, Jcr4S26637.10, Jcr4S26648.20, Jcr4S26655.10, Jcr4S26666.10, Jcr4S26685.20, Jcr4S26685.30, Jcr4S26731.10, Jcr4S26775.10, Jcr4S26862.10, Jcr4S26865.30,
Jcr4S26894.10, Jcr4S26939.20, Jcr4S26968.30, Jcr4S27022.10, Jcr4S27054.30, Jcr4S27068.10, Jcr4S27093.10, Jcr4S27141.20, Jcr4S27141.30, Jcr4S27189.10, Jcr4S27233.20, Jcr4S27355.10, Jcr4S27456.20, Jcr4S27463.20, Jcr4S27550.20, Jcr4S27665.10, Jcr4S27906.10, Jcr4S27925.10, Jcr4S27955.10, Jcr4S28106.20, Jcr4S28123.10, Jcr4S28186.10, Jcr4S28242.10, Jcr4S28242.20, Jcr4S28245.10,
Jcr4S28299.20, Jcr4S28320.20, Jcr4S28320.30, Jcr4S28332.50, Jcr4S28363.10, Jcr4S28387.10, Jcr4S28389.30, Jcr4S28440.40, Jcr4S28626.10, Jcr4U28881.50, Jcr4U28885.10, Jcr4U28890.10, Jcr4U28896.10, Jcr4U28909.10, Jcr4U28914.50, Jcr4U28926.20, Jcr4U28971.10, Jcr4U29017.20, Jcr4U29018.10, Jcr4U29024.30, Jcr4U29038.30, Jcr4U29054.10, Jcr4U29059.10, Jcr4U29078.10, Jcr4U29131.10,
Jcr4U29175.20, Jcr4U29222.20, Jcr4U29238.10, Jcr4U29246.10, Jcr4U29271.10, Jcr4U29315.20, Jcr4U29369.10, Jcr4U29380.10, Jcr4U29391.30, Jcr4U29427.20, Jcr4U29438.10, Jcr4U29459.10, Jcr4U29480.10, Jcr4U29539.10, Jcr4U29742.10, Jcr4U29838.20, Jcr4U29883.10, Jcr4U30253.10, Jcr4U30291.10, Jcr4U30308.10, Jcr4U30320.10, Jcr4U30366.10, Jcr4U30450.20, Jcr4U30452.10, Jcr4U30465.10,
Jcr4U30838.10, Jcr4U30866.10, Jcr4U30883.10, Jcr4U31089.10, Jcr4U31089.20, Jcr4U31135.20, Jcr4U31147.10, Jcr4U31186.10, Jcr4U31200.10, Jcr4U31238.10, Jcr4U31288.20, Jcr4U31372.10, Jcr4U31380.10, Jcr4U31486.30, Jcr4U31495.10, Jcr4U31623.10, Jcr4U31644.10, Jcr4U31650.10, Jcr4U31650.20, Jcr4U31813.10, Jcr4U31818.20, Jcr4U31892.10, Jcr4U31916.10, Jcr4U31938.10, Jcr4U31957.10,
Jcr4U32107.10, Jcr4U32387.10, Jcr4U32465.10, Jcr4U32514.10, Jcr4U32679.10, Jcr4U32832.20, Jcr4U32929.10, Jcr4U33119.10, Jcr4U33210.10, Jcr4U33372.20, Jcr4U33388.10, Jcr4U33438.10, Jcr4U34069.10, Jcr4U34117.10, Jcr4U34675.10, Jcr4U34840.10, Jcr4U34876.10, Jcr4U34886.10, Jcr4U38003.10

Regulon: Jcr4S04574.20 targets
